Organism: Saccharum spontaneum
Source: MapMan bin assignment (PLAZA 5.0)

Genes assigned to this bin (3):
- Sspon.05G0011040-2C
- Sspon.05G0011040-1A
- Sspon.05G0032860-1C

MapMan bin: RNA processing > organelle machinery > RNA modification > C-to-U RNA editing > PPR-type RNA editing factor activities > RNA editing factor (SLO2)
Identifier: 16.11.3.3.4.2
Parent bin: RNA processing > organelle machinery > RNA modification > C-to-U RNA editing > PPR-type RNA editing factor activities
